MapMan bin: Cell division > DNA replication > preinitiation > DNA topoisomerase (TOP1)
Species: Beta vulgaris subsp. vulgaris
Database: MapMan bin assignment (MapMan store resource 534)
Identifier: 13.1.1.5
Parent bin: Cell division > DNA replication > preinitiation

Genes assigned to this bin (1):
- bv4_089570_dyho
